Proline biosynthesis in Vibrio cholerae O1 biovar El Tor N16961

Genome GCF_000006745.1 (Gammaproteobacteria); 3 of 4 orthologous groups present.

- ProB, Glutamate 5-kinase (COG0263; EC 2.7.2.11): VC_RS10985 (WP_000210573.1, 377 aa)
- ProA, Gamma-glutamyl phosphate reductase (COG0014; EC 1.2.1.41): VC_RS10980 (WP_000366574.1, 416 aa)
- ProC, Pyrroline-5-carboxylate reductase (COG0345; EC 1.5.1.2): VC_RS02360 (WP_000437941.1, 272 aa)
Not found in this genome: OCDMu (COG2423)
